# Sulfur relay system - Arthrobacter agilis
KEGG pathway aagi04122
Organism: Arthrobacter agilis (Prokaryotes > Bacteria > Actinomycetota > Arthrobacter)
The steps and any description are KEGG's general ones. This genome's genes are matched to them by orthology.
Only part of this genome's gene assignments is listed here.
Class: Genetic Information Processing > Folding, sorting and degradation

[Interactions and regulation (reference wiring, genes placed by orthology)]
  nifS_1/nifS_2 activates sseA_1/sseA_2.
  nifS_1/nifS_2 activates moeZ.

[Genes]
  mnmA (NCTC2676_1_02056): tRNA-specific 2-thiouridylase mnmA [K00566; EC 2.8.1.13]
  sseA_1 (NCTC2676_1_01493): Putative thiosulfate sulfurtransferase sseA [K01011; EC 2.8.1.1, 2.8.1.2]
  sseA_2 (NCTC2676_1_01949): 3-mercaptopyruvate sulfurtransferase [K01011; EC 2.8.1.1, 2.8.1.2]
  moaE1 (NCTC2676_1_00968): Molybdopterin synthase catalytic subunit 1 [K03635; EC 2.8.1.12]
  moaC (NCTC2676_1_00966): Molybdenum cofactor biosynthesis protein C [K03637; EC 4.6.1.17]
  moaA (NCTC2676_1_00963): Probable molybdopterin cofactor synthesis protein A [K03639; EC 4.1.99.22]
  nifS_1 (NCTC2676_1_01873): Cysteine desulfurase [K04487; EC 2.8.1.7]
  nifS_2 (NCTC2676_1_02057): Cysteine desulfurase [K04487; EC 2.8.1.7]
  moeZ (NCTC2676_1_02093): Probable adenylyltransferase/sulfurtransferase MoeZ [K21147; EC 2.7.7.80, 2.7.7.-, 2.8.1.11, 2.8.1.-]
